One subsystem of AGORA2 Cutibacterium acnes ERR2221340, a genome-scale metabolic model of Cutibacterium acnes ERR2221340, version 2.01: 4 reactions and 5 genes.

- Adenine + 5-Phospho-alpha-D-ribose 1-diphosphate => AMP + Diphosphate in the cytosol. Adenine Phosphoribosyltransferase (EC 2.4.2.7, 2.4.2.8), encoded by ERR2221340.contigs.RAST.CDS.1963. Rhea 16612; KEGG R00190; MetaNetX MNXR95482.
- Guanine + 5-Phospho-alpha-D-ribose 1-diphosphate => GMP + Diphosphate in the cytosol. Guanine Phosphoribosyltransferase (EC 2.4.2.22, 2.4.2.7, 2.4.2.8), encoded by ERR2221340.contigs.RAST.CDS.1403 or ERR2221340.contigs.RAST.CDS.545. Rhea 25427; KEGG R01229; MetaNetX MNXR100409.
- Hypoxanthine + 5-Phospho-alpha-D-ribose 1-diphosphate => IMP + Diphosphate in the cytosol. Hypoxanthine Phosphoribosyltransferase (Hypoxanthine) (EC 2.4.2.8), encoded by ERR2221340.contigs.RAST.CDS.1403. Rhea 17976; KEGG R01132; MetaNetX MNXR100752.
- 5-Phospho-alpha-D-ribose 1-diphosphate + uracil => Diphosphate + UMP in the cytosol. uracil phosphoribosyltransferase (EC 2.4.2.9), encoded by (ERR2221340.contigs.RAST.CDS.2135 or ERR2221340.contigs.RAST.CDS.836) and ERR2221340.contigs.RAST.CDS.2135. KEGG R00966; MetaNetX MNXR105142.

Subsystem: Nucleotide salvage pathway